A KEGG organism pathway
Organism: Pestalotiopsis fici (Eukaryotes > Fungi > Ascomycetes > Sordariomycetes)
The steps and any description are KEGG's general ones. This genome's genes are matched to them by orthology.

Reaction sequence 1
1. L-Glutamate => 4-Aminobutanoate. L-Glutamate <=> 4-Aminobutanoate + CO2 (R00261, EC 4.1.1.15). Catalysed by glutamate decarboxylase: PFICI_00143, PFICI_09106, PFICI_12399.
2. 4-Aminobutanoate <=> Succinate semialdehyde. 4-Aminobutanoate + 2-Oxoglutarate <=> Succinate semialdehyde + L-Glutamate (R01648, EC 2.6.1.19). Catalysed by 4-aminobutyrate aminotransferase / (S)-3-amino-2-methylpropionate transaminase: PFICI_01725, PFICI_07709, PFICI_14676.
3. Succinate semialdehyde => Succinate. Succinate semialdehyde + NAD+ + H2O <=> Succinate + NADH + H+ (R00713, EC 1.2.1.16). Catalysed by succinate-semialdehyde dehydrogenase / glutarate-semialdehyde dehydrogenase: PFICI_10606, PFICI_13284. Alternatively: Succinate semialdehyde + NADP+ + H2O <=> Succinate + NADPH + H+ (R00714, EC 1.2.1.16, 1.2.1.79). Catalysed by succinate-semialdehyde dehydrogenase / glutarate-semialdehyde dehydrogenase: PFICI_10606, PFICI_13284.

Reaction sequence 2 (genes listed for only part of it)
1. Acetyl-CoA <=> Acetoacetyl-CoA. 2 Acetyl-CoA <=> CoA + Acetoacetyl-CoA (R00238, EC 2.3.1.9). Catalysed by acetyl-CoA C-acetyltransferase: PFICI_04235, PFICI_13661.
2. Acetoacetyl-CoA + Acetyl-CoA => (S)-3-Hydroxy-3-methylglutaryl-CoA. (S)-3-Hydroxy-3-methylglutaryl-CoA + CoA <=> Acetyl-CoA + H2O + Acetoacetyl-CoA (R01978, EC 2.3.3.10). Catalysed by hydroxymethylglutaryl-CoA synthase: PFICI_14097, PFICI_14651.
3. (S)-3-Hydroxy-3-methylglutaryl-CoA => Acetoacetate + Acetyl-CoA. (S)-3-Hydroxy-3-methylglutaryl-CoA <=> Acetyl-CoA + Acetoacetate (R01360, EC 4.1.3.4). Catalysed by hydroxymethylglutaryl-CoA lyase: PFICI_08844, PFICI_11099.
4. Acetoacetate <=> (R)-3-Hydroxybutanoate. Reaction R01361. No gene is listed for this step.
5. From the product of step 3: Acetoacetate => Acetone. Reaction R01366. No gene is listed for this step.

Further reactions
- Acetoacetate <=> Acetoacetyl-CoA. Succinyl-CoA + Acetoacetate <=> Succinate + Acetoacetyl-CoA (R00410, EC 2.8.3.5). Catalysed by 3-oxoacid CoA-transferase: PFICI_03545, PFICI_12821.
- Acetoacetate => Acetoacetyl-CoA. ATP + Acetoacetate + CoA <=> AMP + Diphosphate + Acetoacetyl-CoA (R01357, EC 6.2.1.16). Catalysed by acetoacetyl-CoA synthetase: PFICI_02401, PFICI_05876, PFICI_11017.
- Pyruvate => (S)-2-Acetolactate. (S)-2-Acetolactate + CO2 <=> 2 Pyruvate (R00226, EC 2.2.1.6). Catalysed by acetolactate synthase I/II/III large subunit: PFICI_00846; acetolactate synthase I/III small subunit: PFICI_11241.
- Crotonoyl-CoA <=> (S)-3-Hydroxybutanoyl-CoA. (S)-3-Hydroxybutanoyl-CoA <=> Crotonoyl-CoA + H2O (R03026, EC 4.2.1.17). Catalysed by enoyl-CoA hydratase: PFICI_00330, PFICI_05350.
- (S)-3-Hydroxybutanoyl-CoA <=> Acetoacetyl-CoA. (S)-3-Hydroxybutanoyl-CoA + NADP+ <=> Acetoacetyl-CoA + NADPH + H+ (R01976, EC 1.1.1.157). Catalysed by 3-hydroxybutyryl-CoA dehydrogenase: PFICI_09517.
- Maleic acid <=> Fumarate (R01087, EC 5.2.1.1). Catalysed by maleate isomerase: PFICI_01014.

Compounds on the reference map, across all species
Pyruvate; Acetyl-CoA; L-Glutamate; 2-Oxoglutarate; Succinate; Succinyl-CoA; Fumarate; Methanol; Butanoyl-CoA; Acetoacetate; Acetone; Succinate semialdehyde; Butanoic acid; Acetoacetyl-CoA; 4-Aminobutanoate; (S)-3-Hydroxy-3-methylglutaryl-CoA; (R)-Malate; Diacetyl; (R)-Acetoin; Crotonoyl-CoA; 4-Hydroxybutanoic acid; (R)-3-Hydroxybutanoate; (S)-3-Hydroxybutanoyl-CoA; Maleic acid; Butanal; (S)-Acetoin; Propan-2-ol; Vinylacetyl-CoA; Glutaconyl-1-CoA; Butanoylphosphate; 2-Hydroxyglutarate; (R,R)-Butane-2,3-diol; (S,S)-Butane-2,3-diol; 2-Hydroxyglutaryl-CoA; (R)-3-Hydroxybutanoyl-CoA; (R)-3-((R)-3-Hydroxybutanoyloxy)butanoate; (S)-2-Acetolactate; 1-Butanol; Poly-beta-hydroxybutyrate; 3-Butynoate; 3-Butyn-1-al; 3-Butyn-1-ol; 4-Hydroxybutyryl-CoA; Methyl acetate; meso-2,3-Butanediol; Propane; Butane

This pathway is Butanoate metabolism - Pestalotiopsis fici.
KEGG pathway pfy00650
Class: Metabolism > Carbohydrate metabolism

Modules complete in this genome
- GABA (gamma-Aminobutyrate) shunt (M00027)

Related pathways
- Glycolysis / Gluconeogenesis; Citrate cycle (TCA cycle); Alanine, aspartate and glutamate metabolism; Arginine and proline metabolism; Pyruvate metabolism; Vitamin B6 metabolism
